Folate biosynthesis - Gemmata obscuriglobus
KEGG pathway gog00790
Organism: Gemmata obscuriglobus (Prokaryotes > Bacteria > Planctomycetota > Gemmata)
Derived from the reference map by orthology, which does not show that the pathway is active here.
Class: Metabolism > Metabolism of cofactors and vitamins

## PreQ1 biosynthesis, GTP => 7-Aminomethyl-7-deazaguanine (module M00988, complete in this genome)
1) GTP => Formamidopyrimidine nucleoside triphosphate. GTP + H2O <=> Formamidopyrimidine nucleoside triphosphate (R00428, EC 3.5.4.16). Catalysed by GTP cyclohydrolase IA: folE (C1280_32875).
2) Formamidopyrimidine nucleoside triphosphate => 2,5-Diaminopyrimidine nucleoside triphosphate. Formamidopyrimidine nucleoside triphosphate + H2O <=> 2,5-Diaminopyrimidine nucleoside triphosphate + Formate (R05046, EC 3.5.4.16). Catalysed by GTP cyclohydrolase IA: folE.
3) 2,5-Diaminopyrimidine nucleoside triphosphate <=> 2,5-Diamino-6-(5'-triphosphoryl-3',4'-trihydroxy-2'-oxopentyl)-amino-4-oxopyrimidine (R05048, EC 3.5.4.16). Catalysed by GTP cyclohydrolase IA: folE.
4) 2,5-Diamino-6-(5'-triphosphoryl-3',4'-trihydroxy-2'-oxopentyl)-amino-4-oxopyrimidine => 7,8-Dihydroneopterin 3'-triphosphate. 7,8-Dihydroneopterin 3'-triphosphate + H2O <=> 2,5-Diamino-6-(5'-triphosphoryl-3',4'-trihydroxy-2'-oxopentyl)-amino-4-oxopyrimidine (R04639, EC 3.5.4.16). Catalysed by GTP cyclohydrolase IA: folE.
5) 7,8-Dihydroneopterin 3'-triphosphate => 6-Carboxy-5,6,7,8-tetrahydropterin. 7,8-Dihydroneopterin 3'-triphosphate + H2O <=> 6-Carboxy-5,6,7,8-tetrahydropterin + Acetaldehyde + Triphosphate (R09959, EC 4.1.2.50). Catalysed by 6-pyruvoyltetrahydropterin/6-carboxytetrahydropterin synthase: C1280_06340, C1280_29880.
6) 6-Carboxy-5,6,7,8-tetrahydropterin => 7-Carboxy-7-carbaguanine. 6-Carboxy-5,6,7,8-tetrahydropterin <=> 7-Carboxy-7-carbaguanine + Ammonia (R10002, EC 4.3.99.3). Catalysed by 7-carboxy-7-deazaguanine synthase: C1280_19515.
7) 7-Carboxy-7-carbaguanine => 7-Cyano-7-carbaguanine. 2 ATP + Ammonia + 7-Carboxy-7-carbaguanine <=> 2 AMP + 2 Diphosphate + 7-Cyano-7-carbaguanine (R09978, EC 6.3.4.20). Catalysed by 7-cyano-7-deazaguanine synthase: C1280_29875, queC (C1280_31330).
8) 7-Cyano-7-carbaguanine => 7-Aminomethyl-7-carbaguanine. 7-Aminomethyl-7-carbaguanine + 2 NADP+ <=> 7-Cyano-7-carbaguanine + 2 NADPH + 2 H+ (R07605, EC 1.7.1.13). Catalysed by 7-cyano-7-deazaguanine reductase: C1280_31335.

## Molybdenum cofactor biosynthesis, GTP => molybdenum cofactor (module M00880, complete in this genome)
1) GTP => (8S)-3',8-Cyclo-7,8-dihydroguanosine 5'-triphosphate. GTP + S-Adenosyl-L-methionine + Reduced acceptor <=> (8S)-3',8-Cyclo-7,8-dihydroguanosine 5'-triphosphate + 5'-Deoxyadenosine + L-Methionine + Acceptor (R09394, EC 4.1.99.22). Catalysed by GTP 3',8-cyclase: moaA (C1280_32905).
2) (8S)-3',8-Cyclo-7,8-dihydroguanosine 5'-triphosphate => Precursor Z. (8S)-3',8-Cyclo-7,8-dihydroguanosine 5'-triphosphate + H2O <=> Precursor Z + Diphosphate (R11372, EC 4.6.1.17). Catalysed by cyclic pyranopterin monophosphate synthase: moaC (C1280_36640).
3) Precursor Z => Molybdopterin. Precursor Z + 2 Thiocarboxy-[sulfur-carrier protein] <=> Molybdopterin + 2 Sulfur-carrier protein (R09395, EC 2.8.1.12). Catalysed by molybdopterin synthase catalytic subunit: C1280_32895.
4) Molybdopterin => Adenylated molybdopterin. ATP + Molybdopterin <=> Diphosphate + Adenylated molybdopterin (R09726, EC 2.7.7.75). Catalysed by molybdopterin adenylyltransferase: C1280_01085.
5) Adenylated molybdopterin => Molybdoenzyme molybdenum cofactor. Adenylated molybdopterin + Molybdate <=> Molybdoenzyme molybdenum cofactor + AMP + H2O (R09735, EC 2.10.1.1). Catalysed by molybdopterin molybdotransferase: C1280_36065, C1280_36390.

## Tetrahydrofolate biosynthesis, GTP => THF (module M00126, partly present)
1) GTP => Formamidopyrimidine nucleoside triphosphate. Reaction R00428 (folE), as in step 1 of module M00988.
2) Formamidopyrimidine nucleoside triphosphate => 2,5-Diaminopyrimidine nucleoside triphosphate. Reaction R05046 (folE), as in step 2 of module M00988.
3) 2,5-Diaminopyrimidine nucleoside triphosphate => 2,5-Diamino-6-(5'-triphosphoryl-3',4'-trihydroxy-2'-oxopentyl)-amino-4-oxopyrimidine. Reaction R05048 (folE), as in step 3 of module M00988.
4) 2,5-Diamino-6-(5'-triphosphoryl-3',4'-trihydroxy-2'-oxopentyl)-amino-4-oxopyrimidine => 7,8-Dihydroneopterin 3'-triphosphate. Reaction R04639 (folE), as in step 4 of module M00988.
5) 7,8-Dihydroneopterin 3'-triphosphate => Dihydroneopterin phosphate. Reaction R04638. No gene is listed for this step.
6) Dihydroneopterin phosphate => 7,8-Dihydroneopterin. Reaction R04621. No gene is listed for this step.
* Alternative to steps 5-6: 7,8-Dihydroneopterin 3'-triphosphate => 7,8-Dihydroneopterin. 7,8-Dihydroneopterin 3'-triphosphate + 3 H2O <=> 7,8-Dihydroneopterin + 3 Orthophosphate (R04620, EC 3.1.3.1). Catalysed by alkaline phosphatase D: C1280_28595, C1280_29815.
7) 7,8-Dihydroneopterin => 6-(Hydroxymethyl)-7,8-dihydropterin. Reaction R03504. No gene is listed for this step.
8) 6-(Hydroxymethyl)-7,8-dihydropterin => 6-Hydroxymethyl-7,8-dihydropterin diphosphate. Reaction R03503. No gene is listed for this step.
9) From the product of step 7: 6-(Hydroxymethyl)-7,8-dihydropterin => Dihydropteroate. 6-(Hydroxymethyl)-7,8-dihydropterin + 4-Aminobenzoate <=> Dihydropteroate + H2O (R03066, EC 2.5.1.15). Catalysed by dihydropteroate synthase: folP (C1280_06880).
10) From the product of step 8: 6-Hydroxymethyl-7,8-dihydropterin diphosphate => Dihydropteroate. 6-Hydroxymethyl-7,8-dihydropterin diphosphate + 4-Aminobenzoate <=> Diphosphate + Dihydropteroate (R03067, EC 2.5.1.15). Catalysed by dihydropteroate synthase: folP.
11) Dihydropteroate => Dihydrofolate. ATP + Dihydropteroate + L-Glutamate <=> ADP + Orthophosphate + Dihydrofolate (R02237, EC 6.3.2.12, 6.3.2.17). Catalysed by dihydrofolate synthase / folylpolyglutamate synthase: C1280_03910.
12) Dihydrofolate <=> Tetrahydrofolate. Reaction R00936 or R00939. No gene is listed for this step.

## Further reactions
* GTP => 2,5-Diamino-6-(5-phospho-D-ribosylamino)pyrimidin-4(3H)-one. GTP + 4 H2O <=> Formate + 2,5-Diamino-6-(5-phospho-D-ribosylamino)pyrimidin-4(3H)-one + 2 Orthophosphate (R00425, EC 3.5.4.25). Catalysed by 3,4-dihydroxy 2-butanone 4-phosphate synthase / GTP cyclohydrolase II: C1280_01325.
* 7,8-Dihydroneopterin 3'-triphosphate => 6-Pyruvoyltetrahydropterin. 7,8-Dihydroneopterin 3'-triphosphate <=> 6-Pyruvoyltetrahydropterin + Triphosphate (R04286, EC 4.2.3.12). Catalysed by 6-pyruvoyltetrahydropterin/6-carboxytetrahydropterin synthase: C1280_06340, C1280_29880.
* Tetrahydrofolate <=> THF-L-glutamate. ATP + Tetrahydrofolate + L-Glutamate <=> ADP + Orthophosphate + THF-L-glutamate (R00942, EC 6.3.2.17). Catalysed by dihydrofolate synthase / folylpolyglutamate synthase: C1280_03910.
* 4a-Hydroxytetrahydrobiopterin => Dihydrobiopterin. 4a-Hydroxytetrahydrobiopterin <=> Dihydrobiopterin + H2O (R04734, EC 4.2.1.96). Catalysed by 4a-hydroxytetrahydrobiopterin dehydratase: C1280_36725.
* 7,8-Dihydrobiopterin => Tetrahydrobiopterin. Tetrahydrobiopterin + NADP+ <=> 7,8-Dihydrobiopterin + NADPH + H+ (R11765, EC 1.5.1.33). Catalysed by pteridine reductase: C1280_02740.
* Molybdoenzyme molybdenum cofactor => Guanylyl molybdenum cofactor. Molybdoenzyme molybdenum cofactor + GTP <=> Guanylyl molybdenum cofactor + Diphosphate (R11581, EC 2.7.7.77). Catalysed by molybdenum cofactor guanylyltransferase: C1280_20935.
* Chorismate => 4-Amino-4-deoxychorismate. Chorismate + L-Glutamine <=> 4-Amino-4-deoxychorismate + L-Glutamate (R01716, EC 2.6.1.85). Catalysed by para-aminobenzoate synthetase component II: C1280_32600; para-aminobenzoate synthetase component I: pabB (C1280_17015).
* Biopterin => Tetrahydrobiopterin. Tetrahydrobiopterin + 2 NADP+ <=> Biopterin + 2 NADPH + 2 H+ (R01812, EC 1.5.1.33). Catalysed by pteridine reductase: C1280_02740.
* 5-Phospho-alpha-D-ribose 1-diphosphate + 4-Hydroxybenzoate => 4-(beta-D-Ribofuranosyl)phenol 5'-phosphate. 5-Phospho-alpha-D-ribose 1-diphosphate + 4-Hydroxybenzoate <=> 4-(beta-D-Ribofuranosyl)phenol 5'-phosphate + CO2 + Diphosphate (R11102, EC 2.4.2.54). Catalysed by beta-ribofuranosylaminobenzene 5'-phosphate synthase: C1280_17025.
* Biopterin => 7,8-Dihydrobiopterin. 7,8-Dihydrobiopterin + NADP+ <=> Biopterin + NADPH + H+ (R12644, EC 1.5.1.33). Catalysed by pteridine reductase: C1280_02740.
* THF-polyglutamate <=> THF-polyglutamate. ATP + THF-polyglutamate(n) + L-Glutamate <=> ADP + Orthophosphate + THF-polyglutamate(n+1) (R04241, EC 6.3.2.17). Catalysed by dihydrofolate synthase / folylpolyglutamate synthase: C1280_03910.

## Compounds on the reference map, across all species
GTP; Tetrahydrofolate; 5-Phospho-alpha-D-ribose 1-diphosphate; 4-Hydroxybenzoate; Chorismate; Glycolaldehyde; Dihydrobiopterin; Tetrahydrobiopterin; Dihydrofolate; Folate; 4-Aminobenzoate; Sepiapterin; Dihydropteroate; 5,6,7,8-Tetrahydromethanopterin; 6-(Hydroxymethyl)-7,8-dihydropterin; 2,5-Diamino-6-(5-phospho-D-ribosylamino)pyrimidin-4(3H)-one; Pyrimidodiazepine; 7,8-Dihydrobiopterin; THF-polyglutamate; 6-Pyruvoyltetrahydropterin; 6-Lactoyl-5,6,7,8-tetrahydropterin; 6-Hydroxymethyl-7,8-dihydropterin diphosphate; 7,8-Dihydroneopterin; 7,8-Dihydroneopterin 3'-triphosphate; Formamidopyrimidine nucleoside triphosphate; 2,5-Diaminopyrimidine nucleoside triphosphate; Molybdopterin; Dihydroneopterin phosphate; Neopterin; 7,8-Dihydromethanopterin; 2,5-Diamino-6-(5'-triphosphoryl-3',4'-trihydroxy-2'-oxopentyl)-amino-4-oxopyrimidine; Biopterin; THF-L-glutamate; 4-Amino-4-deoxychorismate; 4a-Hydroxytetrahydrobiopterin; 7-Cyano-7-carbaguanine; 7-Aminomethyl-7-carbaguanine; Molybdoenzyme molybdenum cofactor; Precursor Z; Tetrahydrosarcinapterin; Adenylated molybdopterin; Guanylyl molybdenum cofactor; 6-Carboxy-5,6,7,8-tetrahydropterin; 7-Carboxy-7-carbaguanine; L-threo-Tetrahydrobiopterin; 4-(beta-D-Ribofuranosyl)aniline 5'-phosphate; N-[(7,8-Dihydropterin-6-yl)methyl]-4-(beta-D-ribofuranosyl)aniline 5'-phosphate; 7,8-Dihydroneopterin 2'-phosphate; 7,8-Dihydroneopterin 2',3'-cyclic phosphate; 5,6,7,8-Tetrahydromonapterin; 7,8-Dihydromonapterin; 7,8-Dihydroxanthopterin; 7,8-Dihydromonapterin 3'-triphosphate; 4-(beta-D-Ribofuranosyl)phenol 5'-phosphate; (8S)-3',8-Cyclo-7,8-dihydroguanosine 5'-triphosphate; Cytidylyl molybdenum cofactor; Thio-molybdenum cofactor; 6-(1'-Hydroxy-2'-oxopropyl)-tetrahydropterin

## Modules complete in this genome
* Molybdenum cofactor biosynthesis, GTP => molybdenum cofactor (M00880)
* PreQ1 biosynthesis, GTP => 7-Aminomethyl-7-deazaguanine (M00988)

## Related pathways
* Purine metabolism; Benzoate degradation; Phenylalanine, tyrosine and tryptophan biosynthesis; One carbon pool by folate; Methane metabolism
